Organism: Capsicum annuum
Source: MapMan bin assignment (PLAZA 5.0)

Genes assigned to this bin (2):
- CAN.G1647.1
- CAN.G1289.2

MapMan bin: Carbohydrate metabolism > nucleotide sugar biosynthesis > GDP-D-mannose biosynthesis > GDP-D-mannose pyrophosphohydrolase (NUDT9)
Identifier: 3.13.1.3
Parent bin: Carbohydrate metabolism > nucleotide sugar biosynthesis > GDP-D-mannose biosynthesis
